A KEGG organism pathway
Organism: Adhaeribacter radiodurans (Prokaryotes > Bacteria > Bacteroidota > Adhaeribacter)
The steps and any description are KEGG's general ones. This genome's genes are matched to them by orthology.

Reactions
  Phosphatidylcholine <=> Arachidonate. Phosphatidylcholine + H2O <=> 1-Acyl-sn-glycero-3-phosphocholine + Arachidonate (R01317, EC 3.1.1.4). Catalysed by phospholipase A1/A2: HUW48_00040.
  Leukotriene A4 => Leukotriene B4. Leukotriene A4 + H2O <=> Leukotriene B4 (R03057, EC 3.3.2.6). Catalysed by leukotriene-A4 hydrolase: HUW48_10595.

Name of this pathway: Arachidonic acid metabolism - Adhaeribacter radiodurans
KEGG pathway add00590
Class: Metabolism > Lipid metabolism
